Acetyl-CoA biosynthesis in Arcanobacterium bovis

Class: Metabolic intermediate biosynthesis. Proteins placed by automatic annotation (unreviewed entries).

Sub-pathway: acetyl-CoA from acetate
Step 1 of 2: acetate kinase (EC 2.7.2.1). Genes: ackA (EZJ44_05025, A0A4Q9V2B8)
  acetate + ATP = acetyl phosphate + ADP [RHEA:11352]
